Lysine biosynthesis - Poriferisphaera corsica
KEGG pathway pcor00300
Organism: Poriferisphaera corsica (Prokaryotes > Bacteria > Planctomycetota > Poriferisphaera)
Projected from a reference pathway through KEGG orthologs, so not all of it need apply to this organism.
Class: Metabolism > Amino acid metabolism

## Lysine biosynthesis, DAP aminotransferase pathway, aspartate => lysine (module M00527, complete in this genome)
1) L-Aspartate => 4-Phospho-L-aspartate. ATP + L-Aspartate <=> ADP + 4-Phospho-L-aspartate (R00480, EC 2.7.2.4). Catalysed by aspartate kinase: yclM (KS4_24710).
2) 4-Phospho-L-aspartate => L-Aspartate 4-semialdehyde. L-Aspartate 4-semialdehyde + Orthophosphate + NADP+ <=> 4-Phospho-L-aspartate + NADPH + H+ (R02291, EC 1.2.1.11). Catalysed by aspartate-semialdehyde dehydrogenase: asd2 (KS4_11460).
3) L-Aspartate 4-semialdehyde => (2S,4S)-4-Hydroxy-2,3,4,5-tetrahydrodipicolinate. L-Aspartate 4-semialdehyde + Pyruvate <=> (2S,4S)-4-Hydroxy-2,3,4,5-tetrahydrodipicolinate + H2O (R10147, EC 4.3.3.7). Catalysed by 4-hydroxy-tetrahydrodipicolinate synthase: dapA_2 (KS4_05800).
4) (2S,4S)-4-Hydroxy-2,3,4,5-tetrahydrodipicolinate => 2,3,4,5-Tetrahydrodipicolinate. 2,3,4,5-Tetrahydrodipicolinate + NAD+ + H2O <=> (2S,4S)-4-Hydroxy-2,3,4,5-tetrahydrodipicolinate + NADH + H+ (R04198, EC 1.17.1.8). Catalysed by 4-hydroxy-tetrahydrodipicolinate reductase: dapB (KS4_04390). Alternatively: 2,3,4,5-Tetrahydrodipicolinate + NADP+ + H2O <=> (2S,4S)-4-Hydroxy-2,3,4,5-tetrahydrodipicolinate + NADPH + H+ (R04199, EC 1.17.1.8). Catalysed by 4-hydroxy-tetrahydrodipicolinate reductase: dapB.
5) 2,3,4,5-Tetrahydrodipicolinate <=> LL-2,6-Diaminoheptanedioate. LL-2,6-Diaminoheptanedioate + 2-Oxoglutarate <=> 2,3,4,5-Tetrahydrodipicolinate + L-Glutamate + H2O (R07613, EC 2.6.1.83). Catalysed by LL-diaminopimelate aminotransferase: dapL (KS4_18940).
6) LL-2,6-Diaminoheptanedioate <=> meso-2,6-Diaminoheptanedioate (R02735, EC 5.1.1.7). Catalysed by diaminopimelate epimerase: dapF (KS4_22840).
7) meso-2,6-Diaminoheptanedioate => L-Lysine. meso-2,6-Diaminoheptanedioate <=> L-Lysine + CO2 (R00451, EC 4.1.1.20). Catalysed by diaminopimelate decarboxylase: lysA (KS4_30880).

## Further reactions
2-Oxoadipate <=> L-2-Aminoadipate. L-2-Aminoadipate + 2-Oxoglutarate <=> 2-Oxoadipate + L-Glutamate (R01939, EC 2.6.1.39). Catalysed by 2-aminoadipate transaminase: lysN (KS4_00480).
meso-2,6-Diaminoheptanedioate => UDP-N-acetylmuramoyl-L-alanyl-gamma-D-glutamyl-meso-2,6-diaminopimelate. ATP + UDP-N-acetylmuramoyl-L-alanyl-D-glutamate + meso-2,6-Diaminoheptanedioate <=> ADP + Orthophosphate + UDP-N-acetylmuramoyl-L-alanyl-gamma-D-glutamyl-meso-2,6-diaminopimelate (R02788, EC 6.3.2.13). Catalysed by UDP-N-acetylmuramoyl-L-alanyl-D-glutamate--2,6-diaminopimelate ligase: murE (KS4_35890).
UDP-N-acetylmuramoyl-L-alanyl-gamma-D-glutamyl-meso-2,6-diaminopimelate => UDP-N-acetylmuramoyl-L-alanyl-D-glutamyl-6-carboxy-L-lysyl-D-alanyl-D-alanine. ATP + UDP-N-acetylmuramoyl-L-alanyl-gamma-D-glutamyl-meso-2,6-diaminopimelate + D-Alanyl-D-alanine <=> ADP + Orthophosphate + UDP-N-acetylmuramoyl-L-alanyl-D-glutamyl-6-carboxy-L-lysyl-D-alanyl-D-alanine (R04617, EC 6.3.2.10). Catalysed by UDP-N-acetylmuramoyl-tripeptide--D-alanyl-D-alanine ligase: murF (KS4_35850).
L-Homoserine <=> L-Aspartate 4-semialdehyde. L-Homoserine + NAD+ <=> L-Aspartate 4-semialdehyde + NADH + H+ (R01773, EC 1.1.1.3). Catalysed by homoserine dehydrogenase: hom (KS4_18690).
L-Homoserine <=> L-Aspartate 4-semialdehyde. L-Homoserine + NADP+ <=> L-Aspartate 4-semialdehyde + NADPH + H+ (R01775, EC 1.1.1.3). Catalysed by homoserine dehydrogenase: hom.

## Modules complete in this genome
Lysine biosynthesis, DAP aminotransferase pathway, aspartate => lysine (M00527)
